Organism: Gluconacetobacter diazotrophicus PA1 5 ATCC 49037, genome GCF_000021325.1 (Alphaproteobacteria); 2 of 2 orthologous groups of one pathway present.

- AceA, Isocitrate lyase (COG2224; EC 4.1.3.1): GDIA_RS03435 (WP_012553297.1, 435 aa)
- AceB, Malate synthase (COG2225; EC 2.3.3.9): GDIA_RS03440 (WP_012553298.1, 737 aa)

Pathway or system: TCA cycle, glyoxylate bypass.
